EMBL GEMs Melissococcus plutonius S1: Transport
Organism: Melissococcus plutonius S1
76 reactions and 65 genes.
The model file names no subsystems; reactions are grouped by the subsystem or pathway that their identifiers have in BiGG, VMH, KEGG or MetaCyc, so a group may be only a fragment of its pathway.

1. 2  hydroxymethyl phenol transport inout via proton symport
   H+ [extracellular space] + 2 Hydroxymethyl phenol [extracellular space] ⇌ H+ [cytosol] + 2 Hydroxymethyl phenol [cytosol]

2. 2 Phosphoglycolate transport inout via proton symport
   H+ [extracellular space] + 2-Phosphoglycolate [extracellular space] ⇌ 2-Phosphoglycolate [cytosol] + H+ [cytosol]

3. L arabinitol transport via passive diffusion
   L Arabinitol [extracellular space] ⇌ L Arabinitol [cytosol]

4. L-arabinose transport via ABC system, EC 3.6.3.17
   ATP [cytosol] + H2O [cytosol] + L-Arabinose [extracellular space] → ADP [cytosol] + L-Arabinose [cytosol] + H+ [cytosol] + Phosphate [cytosol]
   Genes: WP_013773888.1 and WP_013773889.1 and WP_048589787.1

5. L-arabinose transport via proton symport
   L-Arabinose [extracellular space] + H+ [extracellular space] ⇌ L-Arabinose [cytosol] + H+ [cytosol]
   Genes: WP_013774810.1

6. Arbutin transport via PEPPyr PTS
   Phosphoenolpyruvate [cytosol] + Arbutin [extracellular space] → Arbutin 6-phosphate [cytosol] + Pyruvate [cytosol]

7. L asparagine reversible transport via proton symport
   L-Asparagine [extracellular space] + H+ [extracellular space] ⇌ L-Asparagine [cytosol] + H+ [cytosol]

8. Calcium efflux  via ABC system, EC 3.6.3, 3.6.3.8
   ATP [cytosol] + Calcium [cytosol] + H2O [cytosol] → ADP [cytosol] + H+ [cytosol] + Phosphate [cytosol] + Calcium [extracellular space]
   Genes: WP_013773790.1

9. Cadmium transport out via ABC system, EC 3.6.3.46
   ATP [cytosol] + Cadmium [cytosol] + H2O [cytosol] → ADP [cytosol] + H+ [cytosol] + Phosphate [cytosol] + Cadmium [extracellular space]
   Genes: DAT869_RS03485 [WP_015694819_1]

10. Cadminum transport out via antiport
   Cadmium [cytosol] + H+ [extracellular space] + Potassium [extracellular space] → H+ [cytosol] + Potassium [cytosol] + Cadmium [extracellular space]

11. Oligo-cellulose (6) transport via ABC system
   ATP [cytosol] + H2O [cytosol] + Cellulose (n=6 repeating units) [extracellular space] → ADP [cytosol] + H+ [cytosol] + Phosphate [cytosol] + Cellulose (n=6 repeating units) [cytosol]

12. Cellobiose transport via PEP:Pyr PTS
   Phosphoenolpyruvate [cytosol] + Cellobiose [extracellular space] → Pyruvate [periplasm] + 6pgg c [cytosol]
   Genes: WP_013773692.1

13. Choline transport via ABC system
   ATP [cytosol] + H2O [cytosol] + Choline [extracellular space] → ADP [cytosol] + Choline [cytosol] + H+ [cytosol] + Phosphate [cytosol]
   Genes: WP_013774537.1 and WP_048589756.1

14. COAt
   CoA [extracellular space] ⇌ CoA [cytosol]

15. Cytidine transport in via proton symport
   Cytidine [extracellular space] + H+ [extracellular space] → Cytidine [cytosol] + H+ [cytosol]
   Genes: WP_041363589.1

16. Dodecanoate transport via proton symport
   Dodecanoate (n-C12:0) [periplasm] + H+ [periplasm] → Dodecanoate (n-C12:0) [cytosol] + H+ [cytosol]

17. Dipeptide transport via ABC system  cgly
   ATP [cytosol] + H2O [cytosol] + Cys-Gly [extracellular space] → ADP [cytosol] + Cys-Gly [cytosol] + H+ [cytosol] + Phosphate [cytosol]
   Genes: WP_013773609.1 and WP_013773610.1 and WP_048589669.1 and WP_099046184.1

18. Iron (II) transport via ABC system
   ATP [cytosol] + H2O [cytosol] + Fe2+ [extracellular space] → ADP [cytosol] + Fe2+ [cytosol] + H+ [cytosol] + Phosphate [cytosol]
   Genes: WP_013774654.1 or (WP_013774363.1 and WP_013774364.1 and WP_048589947.1)

19. Folate transport via proton simport
   H+ [extracellular space] + Folate [extracellular space] ⇌ H+ [cytosol] + Folate [cytosol]

20. D-fructose transport via PEP:Pyr PTS
   Phosphoenolpyruvate [cytosol] + D-Fructose [extracellular space] → D-Fructose 1-phosphate [cytosol] + Pyruvate [cytosol]
   Genes: WP_013773561.1

21. Fumarate reversible transport via symport
   Fumarate [extracellular space] + H+ [extracellular space] ⇌ Fumarate [cytosol] + H+ [cytosol]

22. Glucose 1 phosphate transport via phosphate antiport
   2 Phosphate [cytosol] + D-Glucose 1-phosphate [extracellular space] → D-Glucose 1-phosphate [cytosol] + 2 Phosphate [extracellular space]

23. D-galacturonate transport via proton symport, reversible
   D-Galacturonate [extracellular space] + H+ [extracellular space] ⇌ D-Galacturonate [cytosol] + H+ [cytosol]

24. D gluconate transport via proton symport
   H+ [extracellular space] + D Gluconate [extracellular space] → H+ [cytosol] + D Gluconate [cytosol]

25. D-gluconate transport via proton symport, reversible
   D-Gluconate [extracellular space] + H+ [extracellular space] ⇌ D-Gluconate [cytosol] + H+ [cytosol]

26. D-glucose transport via PEP:Pyr PTS
   Phosphoenolpyruvate [cytosol] + D-Glucose [extracellular space] → D-Glucose 6-phosphate [cytosol] + Pyruvate [cytosol]
   Genes: DAT869_RS07520 [WP_013773264_1]

27. D-glucuronate transport via proton symport, reversible
   D-Glucuronate [extracellular space] + H+ [extracellular space] ⇌ D-Glucuronate [cytosol] + H+ [cytosol]

28. L-glutamate transport via ABC system, EC 3.6.3.21
   ATP [cytosol] + H2O [cytosol] + L-Glutamate [extracellular space] → ADP [cytosol] + L-Glutamate [cytosol] + H+ [cytosol] + Phosphate [cytosol]
   Genes: WP_013773593.1 and WP_048589723.1

29. Na+/glutamate symport
   L-Glutamate [extracellular space] + Sodium [extracellular space] → L-Glutamate [cytosol] + Sodium [cytosol]
   Genes: WP_048590009.1

30. Glycine betaine transport via ABC system
   ATP [cytosol] + H2O [cytosol] + Glycine betaine [extracellular space] → ADP [cytosol] + Glycine betaine [cytosol] + H+ [cytosol] + Phosphate [cytosol]
   Genes: WP_013774537.1 and WP_048589756.1

31. Glycine betaine transport via proton symport, reversible
   Glycine betaine [extracellular space] + H+ [extracellular space] ⇌ Glycine betaine [cytosol] + H+ [cytosol]

32. Sn-Glycerol 3-phosphate transport via ABC system, EC 3.6.3.20
   ATP [cytosol] + H2O [cytosol] + Glycerol 3-phosphate [extracellular space] → ADP [cytosol] + Glycerol 3-phosphate [cytosol] + H+ [cytosol] + Phosphate [cytosol]
   Genes: WP_013773413.1 and WP_013773623.1 and WP_013774767.1 and WP_048590026.1

33. Hexadecanoate transport via proton symport
   H+ [periplasm] + Hexadecanoate (n-C16:0) [periplasm] → H+ [cytosol] + Hexadecanoate (n-C16:0) [cytosol]
   Genes: DAT869_RS00235 [WP_013772989_1]

34. Hydroquinone transport inout via proton symport
   H+ [extracellular space] + Hydroquinone [extracellular space] ⇌ H+ [cytosol] + Hydroquinone [cytosol]

35. Indoleacetaldehyde transport  extracellular
   Indole 3 acetaldehyde [cytosol] ⇌ Indole 3 acetaldehyde [extracellular space]

36. L isoleucine reversible transport via proton symport
   H+ [extracellular space] + L-Isoleucine [extracellular space] ⇌ H+ [cytosol] + L-Isoleucine [cytosol]
   Genes: WP_013773102.1

37. Lactose transport via PEP:Pyr PTS
   Phosphoenolpyruvate [cytosol] + Lactose [extracellular space] → Pyruvate [cytosol] + Lactose-6-phosphate [cytosol]

38. Lactose transport via ABC system (import)
   ATP [cytosol] + H2O [cytosol] + Lactose [extracellular space] → ADP [cytosol] + H+ [cytosol] + Lactose [cytosol] + Phosphate [cytosol]
   Genes: WP_013773039.1 and WP_013773327.1 and WP_048589664.1

39. L leucine reversible transport via proton symport
   H+ [extracellular space] + L-Leucine [extracellular space] ⇌ H+ [cytosol] + L-Leucine [cytosol]
   Genes: WP_013773102.1

40. L malate reversible transport via proton symport
   H+ [extracellular space] + L-Malate [extracellular space] ⇌ H+ [cytosol] + L-Malate [cytosol]
   Genes: WP_013774792.1

41. Maltose transport via ABC system, EC 3.6.3.19
   ATP [cytosol] + H2O [cytosol] + Maltose [extracellular space] → ADP [cytosol] + H+ [cytosol] + Maltose [cytosol] + Phosphate [cytosol]
   Genes: WP_013773413.1 and WP_013773623.1 and WP_013774767.1 and WP_048590026.1

42. MAN1P transport inout via proton symport
   H+ [extracellular space] + D-Mannose 1-phosphate [extracellular space] ⇌ H+ [cytosol] + D-Mannose 1-phosphate [cytosol]

43. L-methionine transport via ABC system
   ATP [cytosol] + H2O [cytosol] + L-Methionine [extracellular space] → ADP [cytosol] + H+ [cytosol] + L-Methionine [cytosol] + Phosphate [cytosol]
   Genes: WP_013774402.1 and WP_013774404.1 and WP_099046199.1

44. L methionine S oxide transport via ABC system
   ATP [cytosol] + H2O [cytosol] + L Methionine S oxide [extracellular space] → ADP [cytosol] + H+ [cytosol] + Phosphate [cytosol] + L Methionine S oxide [cytosol]
   Genes: WP_013774402.1 and WP_013774404.1 and WP_099046199.1

45. Magnesium transport via ABC system, EC 3.6.3.2
   ATP [cytosol] + H2O [cytosol] + Magnesium [extracellular space] → ADP [cytosol] + H+ [cytosol] + Magnesium [cytosol] + Phosphate [cytosol]
   Genes: WP_048589736.1 or WP_048589883.1

46. Manganese transport via ABC system, EC 3.6.3.35
   ATP [cytosol] + H2O [cytosol] + Mn2+ [extracellular space] → ADP [cytosol] + H+ [cytosol] + Mn2+ [cytosol] + Phosphate [cytosol]
   Genes: WP_041363543.1 and WP_048589938.1 and WP_048589939.1

47. Manganese transport in via proton symport
   H+ [extracellular space] + Mn2+ [extracellular space] → H+ [cytosol] + Mn2+ [cytosol]
   Genes: DAT869_RS08115 [WP_014868616_1]

48. Nitrite transport in via proton symport, reversible
   H+ [extracellular space] + Nitrite [extracellular space] ⇌ H+ [cytosol] + Nitrite [cytosol]
   Genes: WP_013773239.1

49. Nitrate transport in via proton symport
   H+ [extracellular space] + Nitrate [extracellular space] → H+ [cytosol] + Nitrate [cytosol]

50. O-antigen unit (O5) translocase
   H+ [periplasm] + Undecaprenyl diphosphate galactose-rhamnose-mannose-abequose-acetyl [cytosol] → H+ [cytosol] + Undecaprenyl diphosphate galactose-rhamnose-mannose-abequose-acetyl [periplasm]

51. O-antigen unit (O5) translocase
   Undecaprenyl diphosphate galactose-rhamnose-mannose-abequose-acetyl [periplasm] → Undecaprenyl diphosphate galactose-rhamnose-mannose-abequose-acetyl [extracellular space]

52. Octadecanoate transport via proton symport
   H+ [periplasm] + Octadecanoate (n-C18:0) [periplasm] → H+ [cytosol] + Octadecanoate (n-C18:0) [cytosol]

53. Octadecenoate transport via proton symport
   H+ [periplasm] + Octadecenoate (n-C18:1) [periplasm] → H+ [cytosol] + Octadecenoate (n-C18:1) [cytosol]

54. L phenylalanine reversible transport via proton symport
   H+ [extracellular space] + L-Phenylalanine [extracellular space] ⇌ H+ [cytosol] + L-Phenylalanine [cytosol]

55. Phosphate transport via ABC system, EC 3.6.3.27
   ATP [cytosol] + H2O [cytosol] + Phosphate [extracellular space] → ADP [cytosol] + H+ [cytosol] + 2 Phosphate [cytosol]
   Genes: pstB [WP_013773824_1] or (pstC [WP_013773820_1] and WP_013773821.1 and pstB [WP_013773824_1] and DAT869_RS05010 [WP_048589772_1] and WP_048589773.1)

56. L-proline transport via ABC system
   ATP [cytosol] + H2O [cytosol] + L-Proline [extracellular space] → ADP [cytosol] + H+ [cytosol] + Phosphate [cytosol] + L-Proline [cytosol]
   Genes: WP_013774537.1 and WP_048589756.1

57. Riboflavin transport in via proton symport
   H+ [extracellular space] + Riboflavin [extracellular space] → H+ [cytosol] + Riboflavin [cytosol]
   Genes: WP_048589806.1

58. Salicin transport via PEP:Pyr PTS
   Phosphoenolpyruvate [cytosol] + Salicin [extracellular space] → Pyruvate [cytosol] + Salicin 6-phosphate [cytosol]

59. Spermidine transport via ABC system, EC 3.6.3.31
   ATP [cytosol] + H2O [cytosol] + Spermidine [extracellular space] → ADP [cytosol] + H+ [cytosol] + Phosphate [cytosol] + Spermidine [cytosol]
   Genes: DAT869_RS02255 [WP_013774457_1] and WP_013774459.1 and WP_013774460.1 and DAT869_RS02250 [WP_041363220_1]

60. Spermidine transport in via proton symport
   H+ [periplasm] + Spermidine [periplasm] → H+ [cytosol] + Spermidine [cytosol]

61. Sulfur diffusion
   Sulfur [extracellular space] ⇌ Sulfur [cytosol]
   Genes: none (spontaneous)

62. Thymidine transport in via proton symport
   H+ [extracellular space] + Thymidine [extracellular space] → H+ [cytosol] + Thymidine [cytosol]
   Genes: WP_041363589.1

63. L tryptophan reversible transport via proton symport
   H+ [extracellular space] + L-Tryptophan [extracellular space] ⇌ H+ [cytosol] + L-Tryptophan [cytosol]

64. Tetradecanoate transport via proton symport
   H+ [periplasm] + Tetradecanoate (n-C14:0) [periplasm] → H+ [cytosol] + Tetradecanoate (n-C14:0) [cytosol]

65. Uracil transport in via proton symport
   H+ [extracellular space] + Uracil [extracellular space] → H+ [cytosol] + Uracil [cytosol]
   Genes: WP_013774052.1

66. Urate permease
   H+ [extracellular space] + Urate [extracellular space] ⇌ H+ [cytosol] + Urate [cytosol]
   Genes: WP_013774229.1

67. L valine reversible transport via proton symport
   H+ [extracellular space] + L-Valine [extracellular space] ⇌ H+ [cytosol] + L-Valine [cytosol]
   Genes: WP_013773102.1

68. Xanthine transport in via proton symport
   H+ [extracellular space] + Xanthine [extracellular space] → H+ [cytosol] + Xanthine [cytosol]
   Genes: WP_013774229.1

69. D-xylose transport in via proton symport
   H+ [extracellular space] + D-Xylose [extracellular space] → H+ [cytosol] + D-Xylose [cytosol]

70. Zinc transport via ABC system, EC 3.6.3.5
   ATP [cytosol] + H2O [cytosol] + Zinc [extracellular space] → ADP [cytosol] + H+ [cytosol] + Phosphate [cytosol] + Zinc [cytosol]
   Genes: (WP_013772980.1 and DAT869_RS00195 [WP_013772981_1] and WP_013772982.1) or (WP_041363543.1 and WP_048589938.1 and WP_048589939.1)

71. Cobalt transport via ABC system
   ATP [cytosol] + H2O [cytosol] + Co2+ [extracellular space] → ADP [cytosol] + Co2+ [cytosol] + H+ [cytosol] + Phosphate [cytosol]
   Genes: (WP_013773741.1 and DAT869_RS05375 [WP_015695091_1]) or (WP_013773094.1 and WP_013773095.1 and WP_048589615.1)

72. Cobalt (Co+2) transport via diffusion (extracellular to cytoplasm)
   Co2+ [cytosol] ⇌ Co2+ [extracellular space]

73. Copper transport via ABC system, EC 3.6.3.4
   ATP [cytosol] + H2O [cytosol] + Cu2+ [extracellular space] → ADP [cytosol] + Cu2+ [cytosol] + H+ [cytosol] + Phosphate [cytosol]

74. Copper export via ATPase, EC 3.6.3.4
   ATP [cytosol] + Cu2+ [cytosol] + H2O [cytosol] → ADP [cytosol] + H+ [cytosol] + Phosphate [cytosol] + Cu2+ [extracellular space]
   Genes: WP_048589994.1

75. Formate transport in via proton symport
   Formate [extracellular space] + H+ [extracellular space] → Formate [cytosol] + H+ [cytosol]
   Genes: WP_013773239.1 or WP_048589990.1

76. Formate transport out via proton antiport
   Formate [cytosol] + H+ [extracellular space] → H+ [cytosol] + Formate [extracellular space]
   Genes: WP_013773239.1